Organism: Hydrogenoanaerobacterium saccharovorans. Proteins placed by automatic annotation (unreviewed entries).

Sub-pathway: (S)-dihydroorotate from bicarbonate
Step 1 of 3: carbamoyl-phosphate synthase (glutamine-hydrolyzing) (EC 6.3.5.5); glutaminase (EC 3.5.1.2). Genes: carA (SAMN05216180_0492, A0A1H7Z8W0), carA (SAMN05216180_1157, A0A1H8A958)
  hydrogencarbonate + L-glutamine + 2 ATP + H2O = carbamoyl phosphate + L-glutamate + 2 ADP + phosphate + 2 H(+) [RHEA:18633]
  L-glutamine + H2O = L-glutamate + NH4(+) [RHEA:15889]
Step 1 of 3: carbamoyl-phosphate synthase (glutamine-hydrolyzing) (EC 6.3.5.5); carbamoyl-phosphate synthase (ammonia) (EC 6.3.4.16). Genes: carB (SAMN05216180_1156, A0A1H8A7G7)
  hydrogencarbonate + L-glutamine + 2 ATP + H2O = carbamoyl phosphate + L-glutamate + 2 ADP + phosphate + 2 H(+) [RHEA:18633]
  hydrogencarbonate + NH4(+) + 2 ATP = carbamoyl phosphate + 2 ADP + phosphate + 2 H(+) [RHEA:18029]
Step 2 of 3: aspartate carbamoyltransferase (EC 2.1.3.2). Genes: pyrB (SAMN05216180_0351, A0A1H7Z1T3)
  carbamoyl phosphate + L-aspartate = N-carbamoyl-L-aspartate + phosphate + H(+) [RHEA:20013]
Step 3 of 3: dihydroorotase (EC 3.5.2.3). Genes: pyrC (SAMN05216180_1159, A0A1H8A6E8)
  (S)-dihydroorotate + H2O = N-carbamoyl-L-aspartate + H(+) [RHEA:24296]

Sub-pathway: orotate from (S)-dihydroorotate (NAD(+) route)
Step 1 of 1: dihydroorotate dehydrogenase (NAD(+)) (EC 1.3.1.14). Genes: pyrD (SAMN05216180_1793, A0A1H8B9P2)
  (S)-dihydroorotate + NAD(+) = orotate + NADH + H(+) [RHEA:13513]
  (S)-dihydroorotate + A = orotate + AH2 [RHEA:18073]

Sub-pathway: UMP from orotate
Step 1 of 2: orotate phosphoribosyltransferase (EC 2.4.2.10). Genes: pyrE (SAMN05216180_0475, A0A1H7Z703)
  orotidine 5'-phosphate + diphosphate = orotate + 5-phospho-alpha-D-ribose 1-diphosphate [RHEA:10380]
Step 2 of 2: orotidine-5'-phosphate decarboxylase (EC 4.1.1.23). Genes: pyrF (SAMN05216180_1158, A0A1H8A9F7)
  orotidine 5'-phosphate + H(+) = UMP + CO2 [RHEA:11596]

Not placed at a step:
Other members. Genes: pyrK (SAMN05216180_1794, A0A1H8BAG3)

Pathway: UMP biosynthesis via de novo pathway (pyrimidine metabolism) in Hydrogenoanaerobacterium saccharovorans.
